L-homocysteine biosynthesis in Indicator maculatus

Class: Amino-acid biosynthesis. Proteins placed by automatic annotation (unreviewed entries).

Sub-pathway: L-homocysteine from S-adenosyl-L-homocysteine
Step 1 of 1: adenosylhomocysteinase (EC 3.13.2.1). Genes: Ahcya (INDMAC_R08457, A0A7L1G5E5), Ahcyl2 (INDMAC_R11382, A0A7L1G8Y2)
  S-adenosyl-L-homocysteine + H2O = L-homocysteine + adenosine [RHEA:21708]
